MapMan bin: RNA processing > organelle machinery > RNA modification > C-to-U RNA editing > PPR-type RNA editing factor activities > RNA editing factor (CREF3)
Species: Magnolia biondii
Database: MapMan bin assignment (PLAZA 5.0)
Identifier: 16.11.3.3.4.33
Parent bin: RNA processing > organelle machinery > RNA modification > C-to-U RNA editing > PPR-type RNA editing factor activities

Genes assigned to this bin (1):
- MBI13_g02372_MAGBIO
